Pyridoxal 5'-phosphate biosynthesis in Nicoletella semolina

Class: Cofactor biosynthesis. Proteins placed by automatic annotation (unreviewed entries).

Member: pyridoxal 5'-phosphate synthase (glutamine hydrolyzing) (EC 4.3.3.6). Genes: pdxS (EV693_11420, A0A4R2N5I3)
  aldehydo-D-ribose 5-phosphate + D-glyceraldehyde 3-phosphate + L-glutamine = pyridoxal 5'-phosphate + L-glutamate + phosphate + 3 H2O + H(+) [RHEA:31507]
Member: pyridoxal 5'-phosphate synthase (glutamine hydrolyzing) (EC 4.3.3.6); glutaminase (EC 3.5.1.2). Genes: pdxT (EV693_11419, A0A4R2N5G3)
  aldehydo-D-ribose 5-phosphate + D-glyceraldehyde 3-phosphate + L-glutamine = pyridoxal 5'-phosphate + L-glutamate + phosphate + 3 H2O + H(+) [RHEA:31507]
  L-glutamine + H2O = L-glutamate + NH4(+) [RHEA:15889]
